Glycolysis in Tropicimonas sediminicola

Class: Carbohydrate degradation. Proteins placed by automatic annotation (unreviewed entries).

Sub-pathway: D-glyceraldehyde 3-phosphate and glycerone phosphate from D-glucose
Step 2 of 4: glucose-6-phosphate isomerase (EC 5.3.1.9). Genes: pgi (SAMN05421757_102232, A0A239EMA4)
  alpha-D-glucose 6-phosphate = beta-D-fructose 6-phosphate [RHEA:11816]
Step 4 of 4: fructose-bisphosphate aldolase (EC 4.1.2.13). Genes: SAMN05421757_1199 (A0A239MGB2)
  beta-D-fructose 1,6-bisphosphate = D-glyceraldehyde 3-phosphate + dihydroxyacetone phosphate [RHEA:14729]

Sub-pathway: D-glyceraldehyde 3-phosphate from glycerone phosphate
Step 1 of 1: triose-phosphate isomerase (EC 5.3.1.1). Genes: tpiA (SAMN05421757_101756, A0A239DCA6)
  D-glyceraldehyde 3-phosphate = dihydroxyacetone phosphate [RHEA:18585]

Sub-pathway: pyruvate from D-glyceraldehyde 3-phosphate
Step 2 of 5: phosphoglycerate kinase (EC 2.7.2.3). Genes: pgk (SAMN05421757_10282, A0A239ECQ2)
  (2R)-3-phosphoglycerate + ATP = (2R)-3-phospho-glyceroyl phosphate + ADP [RHEA:14801]
Step 3 of 5: phosphoglycerate mutase (2,3-diphosphoglycerate-dependent) (EC 5.4.2.11); phosphoglycerate mutase (2,3-diphosphoglycerate-independent) (EC 5.4.2.12). Genes: gpmI (SAMN05421757_101221, A0A239CDL1)
  (2R)-2-phosphoglycerate = (2R)-3-phosphoglycerate [RHEA:15901]
Step 4 of 5: phosphopyruvate hydratase (EC 4.2.1.11). Genes: eno (SAMN05421757_103345, A0A239HCP5)
  (2R)-2-phosphoglycerate = phosphoenolpyruvate + H2O [RHEA:10164]
Step 5 of 5: pyruvate kinase (EC 2.7.1.40). Genes: SAMN05421757_102624 (A0A239FDG8), SAMN05421757_104251 (A0A239IAM5)
  pyruvate + ATP = phosphoenolpyruvate + ADP + H(+) [RHEA:18157]
